A KEGG organism pathway
Organism: Bicyclus anynana (squinting bush brown) (Eukaryotes > Animals > Insects > Lepidoptera)
Derived from the reference map by orthology, which does not show that the pathway is active here.

Genes
  112047036: phospholipid-transporting ATPase ABCA1 [K05643]
  112052061: phospholipid-transporting ATPase ABCA3-like [K05643]
  112052069: phospholipid-transporting ATPase ABCA3 [K05643]
  112045919: cholesterol transporter ABCA5 isoform X1 [K05648]
  112056471: mitochondrial potassium channel ATP-binding subunit [K05655]
  112052213: ATP-binding cassette sub-family [K05657]
  112049149: multidrug resistance protein homolog 49-like [K05658; EC 7.6.2.2]
  112049255: multidrug resistance protein homolog 49-like isoform X1 [K05658; EC 7.6.2.2]
  112049651: multidrug resistance protein homolog 49 [K05658; EC 7.6.2.2]
  112053293: multidrug resistance protein homolog 49-like [K05658; EC 7.6.2.2]
  112054127: multidrug resistance protein homolog 49-like isoform X1 [K05658; EC 7.6.2.2]
  112054132: ATP-dependent translocase ABCB1-like [K05658; EC 7.6.2.2]
  112054133: ATP-dependent translocase ABCB1 isoform X1 [K05658; EC 7.6.2.2]
  Hmt-1 (112051817): ATP-binding cassette sub-family [K05661]
  ABCB7 (112058141): iron-sulfur clusters transporter ABCB7, mitochondrial isoform X1 [K05662]
  MRP (112043925): multidrug resistance-associated protein 1 isoform X1 [K05665; EC 7.6.2.3]

Name of this pathway: ABC transporters - Bicyclus anynana (squinting bush brown)
KEGG pathway bany02010
Class: Environmental Information Processing > Membrane transport

The ATP-binding cassette (ABC) transporters form one of the largest known protein families, and are widespread in bacteria, archaea, and eukaryotes. They couple ATP hydrolysis to active transport of a wide variety of substrates such as ions, sugars, lipids, sterols, peptides, proteins, and drugs. The structure of a prokaryotic ABC transporter usually consists of three components; typically two integral membrane proteins each having six transmembrane segments, two peripheral proteins that bind and hydrolyze ATP, and a periplasmic (or lipoprotein) substrate-binding protein. Many of the genes for the three components form operons as in fact observed in many bacterial and archaeal genomes. On the other hand, in a typical eukaryotic ABC transporter, the membrane spanning protein and the ATP-binding protein are fused, forming a multi-domain protein with the membrane-spanning domain (MSD) and the nucleotide-binding domain (NBD).
